One subsystem of EMBL GEMs Chitinophaga filiformis DSM 527, a genome-scale metabolic model of Chitinophaga filiformis DSM 527: 3 reactions and 2 genes.
The model file names no subsystems; reactions are grouped by the subsystem or pathway that their identifiers have in BiGG, VMH, KEGG or MetaCyc, so a group may be only a fragment of its pathway.

- Acetyl-CoA + H2O + 2,3,4,5-Tetrahydrodipicolinate => Coenzyme A + N-Acetyl-L-2-amino-6-oxopimelate in the cytosol. L-2,3,4,5-tetrahydrodipicolinate N2-acetyltransferase (EC 2.3.1.89), encoded by WP_089834666.1.
- L-Glutamate + N-Acetyl-L-2-amino-6-oxopimelate <=> 2-Oxoglutarate + N6-Acetyl-LL-2,6-diaminoheptanedioate in the cytosol. E N-acetyl-L,L-diaminopimelate aminotransferase (EC 2.6.1.-), encoded by WP_089829006.1.
- H2O + N6-Acetyl-LL-2,6-diaminoheptanedioate <=> LL-2,6-Diaminoheptanedioate + Acetate in the cytosol. N-acetyl-L,L-diaminopimelate deacetylase (EC 3.5.1.47), no gene assigned.

Genes: WP_089829006.1, WP_089834666.1

Subsystem: Lysine biosynthesis